A KEGG organism pathway
Organism: Treponema phagedenis (Prokaryotes > Bacteria > Spirochaetota > Treponema)
Genes are placed on KEGG's reference pathway by orthology. The organism may not use every step.

## Reaction sequence 1
Step 1: Pantothenate => D-4'-Phosphopantothenate. ATP + Pantothenate <=> ADP + D-4'-Phosphopantothenate (R03018, EC 2.7.1.33). Catalysed by type III pantothenate kinase: FUT81_00710.
Step 2: D-4'-Phosphopantothenate => (R)-4'-Phosphopantothenoyl-L-cysteine. CTP + D-4'-Phosphopantothenate + L-Cysteine <=> CMP + Diphosphate + (R)-4'-Phosphopantothenoyl-L-cysteine (R04231, EC 6.3.2.5). Catalysed by phosphopantothenoylcysteine decarboxylase / phosphopantothenate---cysteine ligase: coaBC (FUT81_06605).
Step 3: (R)-4'-Phosphopantothenoyl-L-cysteine => Pantetheine 4'-phosphate. (R)-4'-Phosphopantothenoyl-L-cysteine <=> Pantetheine 4'-phosphate + CO2 (R03269, EC 4.1.1.36). Catalysed by phosphopantothenoylcysteine decarboxylase / phosphopantothenate---cysteine ligase: coaBC.
Step 4: Pantetheine 4'-phosphate <=> Dephospho-CoA. ATP + Pantetheine 4'-phosphate <=> Diphosphate + Dephospho-CoA (R03035, EC 2.7.7.3). Catalysed by pantetheine-phosphate adenylyltransferase: coaD (FUT81_05900).
Step 5: Dephospho-CoA => CoA. ATP + Dephospho-CoA <=> ADP + CoA (R00130, EC 2.7.1.24). Catalysed by dephospho-CoA kinase: coaE (FUT81_03350).

## Further reactions
2-Dehydropantoate <=> (R)-Pantoate. (R)-Pantoate + NADP+ <=> 2-Dehydropantoate + NADPH + H+ (R02472, EC 1.1.1.169). Catalysed by 2-dehydropantoate 2-reductase: FUT81_00330.
3-Aminopropanal => beta-Alanine. 3-Aminopropanal + NAD+ + H2O <=> beta-Alanine + NADH + H+ (R00904, EC 1.2.1.3). Catalysed by aldehyde dehydrogenase (NAD+): FUT81_01075.
CoA + Apo-[acyl-carrier protein] => Acyl-carrier protein + Adenosine 3',5'-bisphosphate. CoA + Apo-[acyl-carrier protein] <=> Adenosine 3',5'-bisphosphate + Acyl-carrier protein (R01625, EC 2.7.8.7). Catalysed by holo-[acyl-carrier protein] synthase: FUT81_11965.
5,6-Dihydrouracil => 3-Ureidopropionate. 5,6-Dihydrouracil + H2O <=> 3-Ureidopropionate (R02269, EC 3.5.2.2). Catalysed by dihydropyrimidinase: hydA (FUT81_11905).
Pantetheine => Pantetheine 4'-phosphate. ATP + Pantetheine <=> ADP + Pantetheine 4'-phosphate (R02971, EC 2.7.1.33). Catalysed by type III pantothenate kinase: FUT81_00710.
N-((R)-Pantothenoyl)-L-cysteine => (R)-4'-Phosphopantothenoyl-L-cysteine. ATP + N-((R)-Pantothenoyl)-L-cysteine <=> ADP + (R)-4'-Phosphopantothenoyl-L-cysteine (R04391, EC 2.7.1.33). Catalysed by type III pantothenate kinase: FUT81_00710.

The pathway described above: Pantothenate and CoA biosynthesis - Treponema phagedenis
KEGG pathway tphg00770
Class: Metabolism > Metabolism of cofactors and vitamins

## Modules complete in this genome
Coenzyme A biosynthesis, pantothenate => CoA (M00120)
